Organism: Metarhizium robertsii ARSEF 23. Proteins placed by automatic annotation (unreviewed entries).

Sub-pathway: 4-aminobenzoate from chorismate
Step 1 of 2: aminodeoxychorismate synthase (EC 2.6.1.85). Genes: MAA_06239 (E9F241)
  chorismate + L-glutamine = 4-amino-4-deoxychorismate + L-glutamate [RHEA:11672]

Sub-pathway: 7,8-dihydrofolate from 2-amino-4-hydroxy-6-hydroxymethyl-7,8-dihydropteridine diphosphate and 4-aminobenzoate
Step 1 of 2: dihydropteroate synthase (EC 2.5.1.15); 2-amino-4-hydroxy-6-hydroxymethyldihydropteridine diphosphokinase (EC 2.7.6.3); dihydroneopterin aldolase (EC 4.1.2.25). Genes: MAA_06440 (E9F1F9)
  (7,8-dihydropterin-6-yl)methyl diphosphate + 4-aminobenzoate = 7,8-dihydropteroate + diphosphate [RHEA:19949]
  6-hydroxymethyl-7,8-dihydropterin + ATP = (7,8-dihydropterin-6-yl)methyl diphosphate + AMP + H(+) [RHEA:11412]
  7,8-dihydroneopterin = 6-hydroxymethyl-7,8-dihydropterin + glycolaldehyde [RHEA:10540]

Not placed at a step:
Other members. Genes: MAA_10803 (A0A0B2XI59)

Pathway: tetrahydrofolate biosynthesis (cofactor biosynthesis) in Metarhizium robertsii ARSEF 23.
